A KEGG organism pathway
Organism: Treponema phagedenis (Prokaryotes > Bacteria > Spirochaetota > Treponema)
Genes are placed on KEGG's reference pathway by orthology. The organism may not use every step.

Reactions:
- Adenylyl-[sulfur-carrier protein] => Thiocarboxy-[sulfur-carrier protein]. [Enzyme]-S-sulfanylcysteine + Adenylyl-[sulfur-carrier protein] + Reduced acceptor <=> AMP + Thiocarboxy-[sulfur-carrier protein] + [Enzyme]-cysteine + Acceptor (R07461, EC 2.8.1.4). Catalysed by tRNA uracil 4-sulfurtransferase: thiI (FUT81_06320).
- Thiamin monophosphate => Thiamine. Thiamin monophosphate + H2O <=> Thiamine + Orthophosphate (R02135, EC 3.1.3.1, 3.1.3.100). Catalysed by alkaline phosphatase: FUT81_01570; ribosome biogenesis GTPase / thiamine phosphate phosphatase: rsgA (FUT81_05605).
- Thiamine => Thiamin diphosphate. ATP + Thiamine <=> AMP + Thiamin diphosphate (R00619, EC 2.7.6.2). Catalysed by thiamine pyrophosphokinase: FUT81_05500.
- Thiamin diphosphate => Thiamin monophosphate. Thiamin diphosphate + H2O <=> Thiamin monophosphate + Orthophosphate (R00615, EC 3.6.1.-). Catalysed by ribosome biogenesis GTPase / thiamine phosphate phosphatase: rsgA.
- Thiamin diphosphate => Thiamin triphosphate. Thiamin diphosphate + ADP <=> Thiamin triphosphate + AMP (R11319, EC 2.7.4.3). Catalysed by adenylate kinase: FUT81_08685.
- D-Glyceraldehyde 3-phosphate + Pyruvate => 1-Deoxy-D-xylulose 5-phosphate. Pyruvate + D-Glyceraldehyde 3-phosphate <=> 1-Deoxy-D-xylulose 5-phosphate + CO2 (R05636, EC 2.2.1.7). Catalysed by 1-deoxy-D-xylulose-5-phosphate synthase: dxs (FUT81_11945).
- [Enzyme]-cysteine + L-Cysteine => [Enzyme]-S-sulfanylcysteine. [Enzyme]-cysteine + L-Cysteine <=> [Enzyme]-S-sulfanylcysteine + L-Alanine (R07460, EC 2.8.1.7). Catalysed by cysteine desulfurase: FUT81_02865.

The pathway described above: Thiamine metabolism - Treponema phagedenis
KEGG pathway tphg00730
Class: Metabolism > Metabolism of cofactors and vitamins
